IMP biosynthesis via de novo pathway in Stappia albiluteola

Class: Purine metabolism. Proteins placed by automatic annotation (unreviewed entries).

Sub-pathway: IMP from 5-formamido-1-(5-phospho-D-ribosyl)imidazole-4-carboxamide
Step 1 of 1: IMP cyclohydrolase (EC 3.5.4.10); phosphoribosylaminoimidazolecarboxamide formyltransferase (EC 2.1.2.3). Genes: purH (H2509_15915, A0A839AHR0)
  IMP + H2O = 5-formamido-1-(5-phospho-D-ribosyl)imidazole-4-carboxamide [RHEA:18445]
  (6R)-10-formyltetrahydrofolate + 5-amino-1-(5-phospho-beta-D-ribosyl)imidazole-4-carboxamide = 5-formamido-1-(5-phospho-D-ribosyl)imidazole-4-carboxamide + (6S)-5,6,7,8-tetrahydrofolate [RHEA:22192]

Sub-pathway: N(1)-(5-phospho-D-ribosyl)glycinamide from 5-phospho-alpha-D-ribose 1-diphosphate
Step 1 of 2: amidophosphoribosyltransferase (EC 2.4.2.14). Genes: purF (H2509_06760, A0A839ACS6)
  5-phospho-beta-D-ribosylamine + L-glutamate + diphosphate = 5-phospho-alpha-D-ribose 1-diphosphate + L-glutamine + H2O [RHEA:14905]
Step 2 of 2: phosphoribosylamine--glycine ligase (EC 6.3.4.13). Genes: purD (H2509_14630, A0A839AHH9)
  5-phospho-beta-D-ribosylamine + glycine + ATP = N(1)-(5-phospho-beta-D-ribosyl)glycinamide + ADP + phosphate + H(+) [RHEA:17453]

Sub-pathway: N(2)-formyl-N(1)-(5-phospho-D-ribosyl)glycinamide from N(1)-(5-phospho-D-ribosyl)glycinamide (10-formyl THF route)
Step 1 of 1: phosphoribosylglycinamide formyltransferase 1 (EC 2.1.2.2). Genes: purN (H2509_06050, A0A839ACU5)
  N(1)-(5-phospho-beta-D-ribosyl)glycinamide + (6R)-10-formyltetrahydrofolate = N(2)-formyl-N(1)-(5-phospho-beta-D-ribosyl)glycinamide + (6S)-5,6,7,8-tetrahydrofolate + H(+) [RHEA:15053]

Sub-pathway: 5-amino-1-(5-phospho-D-ribosyl)imidazole from N(2)-formyl-N(1)-(5-phospho-D-ribosyl)glycinamide
Step 1 of 2: phosphoribosylformylglycinamidine synthase (EC 6.3.5.3). Genes: purL (H2509_11225, A0A839AEY3), purS (H2509_11185, A0A839AFY2)
  N(2)-formyl-N(1)-(5-phospho-beta-D-ribosyl)glycinamide + L-glutamine + ATP + H2O = 2-formamido-N(1)-(5-O-phospho-beta-D-ribosyl)acetamidine + L-glutamate + ADP + phosphate + H(+) [RHEA:17129]
Step 1 of 2: phosphoribosylformylglycinamidine synthase (EC 6.3.5.3); glutaminase (EC 3.5.1.2). Genes: purQ (H2509_11190, A0A839AF83)
  N(2)-formyl-N(1)-(5-phospho-beta-D-ribosyl)glycinamide + L-glutamine + ATP + H2O = 2-formamido-N(1)-(5-O-phospho-beta-D-ribosyl)acetamidine + L-glutamate + ADP + phosphate + H(+) [RHEA:17129]
  L-glutamine + H2O = L-glutamate + NH4(+) [RHEA:15889]
Step 2 of 2: phosphoribosylformylglycinamidine cyclo-ligase (EC 6.3.3.1). Genes: purM (H2509_06055, A0A839ACC7)
  2-formamido-N(1)-(5-O-phospho-beta-D-ribosyl)acetamidine + ATP = 5-amino-1-(5-phospho-beta-D-ribosyl)imidazole + ADP + phosphate + H(+) [RHEA:23032]

Sub-pathway: 5-amino-1-(5-phospho-D-ribosyl)imidazole-4-carboxylate from 5-amino-1-(5-phospho-D-ribosyl)imidazole (N5-CAIR route)
Step 1 of 2: 5-(carboxyamino)imidazole ribonucleotide synthase (EC 6.3.4.18). Genes: purK (H2509_09190, A0A839AC49)
  5-amino-1-(5-phospho-beta-D-ribosyl)imidazole + hydrogencarbonate + ATP = 5-carboxyamino-1-(5-phospho-D-ribosyl)imidazole + ADP + phosphate + 2 H(+) [RHEA:19317]
Step 2 of 2: 5-(carboxyamino)imidazole ribonucleotide mutase (EC 5.4.99.18). Genes: purE (H2509_09185, A0A839AFG4)
  5-carboxyamino-1-(5-phospho-D-ribosyl)imidazole + H(+) = 5-amino-1-(5-phospho-D-ribosyl)imidazole-4-carboxylate [RHEA:13193]

Sub-pathway: 5-amino-1-(5-phospho-D-ribosyl)imidazole-4-carboxamide from 5-amino-1-(5-phospho-D-ribosyl)imidazole-4-carboxylate
Step 1 of 2: phosphoribosylaminoimidazolesuccinocarboxamide synthase (EC 6.3.2.6). Genes: purC (H2509_11180, A0A839AF00)
  5-amino-1-(5-phospho-D-ribosyl)imidazole-4-carboxylate + L-aspartate + ATP = (2S)-2-[5-amino-1-(5-phospho-beta-D-ribosyl)imidazole-4-carboxamido]succinate + ADP + phosphate + 2 H(+) [RHEA:22628]
Step 2 of 2: adenylosuccinate lyase (EC 4.3.2.2). Genes: H2509_11130 (A0A839AEY7)
  N(6)-(1,2-dicarboxyethyl)-AMP = fumarate + AMP [RHEA:16853]
  (2S)-2-[5-amino-1-(5-phospho-beta-D-ribosyl)imidazole-4-carboxamido]succinate = 5-amino-1-(5-phospho-beta-D-ribosyl)imidazole-4-carboxamide + fumarate [RHEA:23920]
